Protein biosynthesis > ribosome biogenesis > large ribosomal subunit (LSU) > LSU proteome > component RPL4
Chlamydomonas reinhardtii, MapMan bin assignment (PLAZA 5.0)

Identifier: 17.1.2.1.2
Parent bin: Protein biosynthesis > ribosome biogenesis > large ribosomal subunit (LSU) > LSU proteome

Genes assigned to this bin (1):
- CHLRE_09g397697v5 (ribosomal protein L4)
